MapMan bin: Vesicle trafficking > exocytic trafficking > secretory vesicle trafficking
Species: Physcomitrium patens
Database: MapMan bin assignment (MapMan store resource 542)
Identifier: 22.4.3
Parent bin: Vesicle trafficking > exocytic trafficking
Child terms with annotated genes: Vesicle trafficking > exocytic trafficking > secretory vesicle trafficking > membrane trafficking factor (GFS9) (2); Vesicle trafficking > exocytic trafficking > secretory vesicle trafficking > ECHIDNA-YIP trafficking complex (10)

Vesicle trafficking > exocytic trafficking > secretory vesicle trafficking > membrane trafficking factor (GFS9) (2):
pp3c16_8730v3.1 pp3c5_16960v3.1

Vesicle trafficking > exocytic trafficking > secretory vesicle trafficking > ECHIDNA-YIP trafficking complex (10):
- pp3c4_27310v3.1
- pp3c1_31760v3.1
- pp3c4_14200v3.1
- pp3c26_12900v3.1
- pp3c7_23160v3.1
- pp3c4_24340v3.1
- pp3c7_23220v3.1
- pp3c1_31750v3.1
- pp3c26_11230v3.1
- pp3c11_7990v3.1
